Organism: Lycium barbarum. Proteins placed by automatic annotation (unreviewed entries).

Sub-pathway: sucrose from D-fructose 6-phosphate and UDP-alpha-D-glucose
Step 1 of 2: sucrose-phosphate synthase (EC 2.4.1.14). Genes: A0A059T2S5, A0A0U1ZVB4, A0A7G9ISB0
  beta-D-fructose 6-phosphate + UDP-alpha-D-glucose = sucrose 6(F)-phosphate + UDP + H(+) [RHEA:22172]

Pathway: sucrose biosynthesis (glycan biosynthesis) in Lycium barbarum.
